A KEGG organism pathway
Organism: Erigeron canadensis (horseweed) (Eukaryotes > Plants > Eudicots > Daisy family)
Derived from the reference map by orthology, which does not show that the pathway is active here.

[Reactions]
* O-1-Alk-1-enyl-2-acyl-sn-glycero-3-phosphoethanolamine => 1-(1-Alkenyl)-sn-glycero-3-phosphoethanolamine. O-1-Alk-1-enyl-2-acyl-sn-glycero-3-phosphoethanolamine + H2O <=> 1-(1-Alkenyl)-sn-glycero-3-phosphoethanolamine + Carboxylate (R07379, EC 3.1.1.4). Catalysed by secretory phospholipase A2: 122600444; TAG lipase / steryl ester hydrolase / phospholipase A2 / LPA acyltransferase: 122582236, 122594377.
* O-1-Alk-1-enyl-2-acyl-sn-glycero-3-phosphoethanolamine => 1-Alkenyl-2-acylglycerol. O-1-Alk-1-enyl-2-acyl-sn-glycero-3-phosphoethanolamine + H2O <=> 1-Alkenyl-2-acylglycerol + Ethanolamine phosphate (R07381, EC 3.1.4.3). Catalysed by phospholipase C: 122586960.
* O-1-Alk-1-enyl-2-acyl-sn-glycero-3-phosphoethanolamine <=> 1-Alkenyl-2-acylglycerol. O-1-Alk-1-enyl-2-acyl-sn-glycero-3-phosphoethanolamine + CMP <=> 1-Alkenyl-2-acylglycerol + CDP-ethanolamine (R07384, EC 2.7.8.1). Catalysed by ethanolaminephosphotransferase: 122584909, 122586665, 122603362.
* 1-Radyl-2-acyl-sn-glycero-3-phosphocholine => 1-Organyl-2-lyso-sn-glycero-3-phosphocholine. 1-Radyl-2-acyl-sn-glycero-3-phosphocholine + H2O <=> 1-Organyl-2-lyso-sn-glycero-3-phosphocholine + Carboxylate (R07387, EC 3.1.1.4). Catalysed by secretory phospholipase A2: 122600444; TAG lipase / steryl ester hydrolase / phospholipase A2 / LPA acyltransferase: 122582236, 122594377.
* 1-Alkyl-2-acylglycerol => 1-Alkyl-2-acylglycerophosphoethanolamine. CDP-ethanolamine + 1-Alkyl-2-acylglycerol <=> CMP + 1-Alkyl-2-acylglycerophosphoethanolamine (R06364, EC 2.7.8.1). Catalysed by ethanolaminephosphotransferase: 122584909, 122586665, 122603362.

Name of this pathway: Ether lipid metabolism - Erigeron canadensis (horseweed)
KEGG pathway ecad00565
Class: Metabolism > Lipid metabolism
